Pathway: Terpenoid backbone biosynthesis - Paenibacillus borealis
KEGG pathway pbd00900
Organism: Paenibacillus borealis (Prokaryotes > Bacteria > Bacilli > Paenibacillus)
Genes are placed on KEGG's reference pathway by orthology. The organism may not use every step.
Class: Metabolism > Metabolism of terpenoids and polyketides

Terpenoids, also known as isoprenoids, are a large class of natural products consisting of isoprene (C5) units. There are two biosynthetic pathways, the mevalonate pathway and the non-mevalonate pathway or the MEP/DOXP pathway, for the terpenoid building blocks: isopentenyl diphosphate (IPP) and dimethylallyl diphosphate (DMAPP). The action of prenyltransferases then generates higher-order building blocks: geranyl diphosphate (GPP), farsenyl diphosphate (FPP), and geranylgeranyl diphosphate (GGPP), which are the precursors of monoterpenoids (C10), sesquiterpenoids (C15), and diterpenoids (C20), respectively. Condensation of these building blocks gives rise to the precursors of sterols (C30) and carotenoids (C40). The MEP/DOXP pathway is absent in higher animals and fungi, but in green plants the MEP/DOXP and mevalonate pathways co-exist in separate cellular compartments. The MEP/DOXP pathway, operating in the plastids, is responsible for the formation of essential oil monoterpenes and linalyl acetate, some sesquiterpenes, diterpenes, and carotenoids and phytol. The mevalonate pathway, operating in the cytosol, gives rise to triterpenes, sterols, and most sesquiterpenes.

C5 isoprenoid biosynthesis, non-mevalonate pathway (module M00096, complete in this genome)
1. D-Glyceraldehyde 3-phosphate + Pyruvate <=> 1-Deoxy-D-xylulose 5-phosphate. Pyruvate + D-Glyceraldehyde 3-phosphate <=> 1-Deoxy-D-xylulose 5-phosphate + CO2 (R05636, EC 2.2.1.7). Catalysed by 1-deoxy-D-xylulose-5-phosphate synthase: PBOR_24525.
2. 1-Deoxy-D-xylulose 5-phosphate => 2-C-Methyl-D-erythritol 4-phosphate. 2-C-Methyl-D-erythritol 4-phosphate + NADP+ <=> 1-Deoxy-D-xylulose 5-phosphate + NADPH + H+ (R05688, EC 1.1.1.267). Catalysed by 1-deoxy-D-xylulose-5-phosphate reductoisomerase: PBOR_21300.
3. 2-C-Methyl-D-erythritol 4-phosphate => 4-(Cytidine 5'-diphospho)-2-C-methyl-D-erythritol. 2-C-Methyl-D-erythritol 4-phosphate + CTP <=> 4-(Cytidine 5'-diphospho)-2-C-methyl-D-erythritol + Diphosphate (R05633, EC 2.7.7.60). Catalysed by 2-C-methyl-D-erythritol 4-phosphate cytidylyltransferase: PBOR_32980.
4. 4-(Cytidine 5'-diphospho)-2-C-methyl-D-erythritol => 2-Phospho-4-(cytidine 5'-diphospho)-2-C-methyl-D-erythritol. 4-(Cytidine 5'-diphospho)-2-C-methyl-D-erythritol + ATP <=> 2-Phospho-4-(cytidine 5'-diphospho)-2-C-methyl-D-erythritol + ADP (R05634, EC 2.7.1.148). Catalysed by 4-diphosphocytidyl-2-C-methyl-D-erythritol kinase: ipk (PBOR_00175).
5. 2-Phospho-4-(cytidine 5'-diphospho)-2-C-methyl-D-erythritol => 2-C-Methyl-D-erythritol 2,4-cyclodiphosphate. 2-Phospho-4-(cytidine 5'-diphospho)-2-C-methyl-D-erythritol <=> 2-C-Methyl-D-erythritol 2,4-cyclodiphosphate + CMP (R05637, EC 4.6.1.12). Catalysed by 2-C-methyl-D-erythritol 2,4-cyclodiphosphate synthase: PBOR_32975.
6. 2-C-Methyl-D-erythritol 2,4-cyclodiphosphate => 1-Hydroxy-2-methyl-2-butenyl 4-diphosphate. 2-C-Methyl-D-erythritol 2,4-cyclodiphosphate + 2 Reduced ferredoxin <=> 1-Hydroxy-2-methyl-2-butenyl 4-diphosphate + H2O + 2 Oxidized ferredoxin (R08689, EC 1.17.7.1). Catalysed by (E)-4-hydroxy-3-methylbut-2-enyl-diphosphate synthase: PBOR_29065. Alternatively: 1-Hydroxy-2-methyl-2-butenyl 4-diphosphate + H2O + Oxidized flavodoxin <=> 2-C-Methyl-D-erythritol 2,4-cyclodiphosphate + Reduced flavodoxin (R10859, EC 1.17.7.3). Catalysed by (E)-4-hydroxy-3-methylbut-2-enyl-diphosphate synthase: PBOR_29065.
7. 1-Hydroxy-2-methyl-2-butenyl 4-diphosphate => Isopentenyl diphosphate. 1-Hydroxy-2-methyl-2-butenyl 4-diphosphate + 2 Reduced ferredoxin + 2 H+ <=> Isopentenyl diphosphate + 2 Oxidized ferredoxin + H2O (R05884, EC 1.17.7.4). Catalysed by 4-hydroxy-3-methylbut-2-en-1-yl diphosphate reductase: PBOR_10680.
8. Isopentenyl diphosphate <=> Dimethylallyl diphosphate (R01123, EC 5.3.3.2). Catalysed by isopentenyl-diphosphate Delta-isomerase: PBOR_33870.

C10-C20 isoprenoid biosynthesis, bacteria (module M00364, complete in this genome)
1. Dimethylallyl diphosphate + Isopentenyl diphosphate => Geranyl diphosphate. Dimethylallyl diphosphate + Isopentenyl diphosphate <=> Diphosphate + Geranyl diphosphate (R01658, EC 2.5.1.1). Catalysed by geranylgeranyl diphosphate synthase, type II: PBOR_24530.
2. Geranyl diphosphate + Isopentenyl diphosphate => trans,trans-Farnesyl diphosphate. Geranyl diphosphate + Isopentenyl diphosphate <=> Diphosphate + trans,trans-Farnesyl diphosphate (R02003, EC 2.5.1.10). Catalysed by geranylgeranyl diphosphate synthase, type II: PBOR_24530.
3. trans,trans-Farnesyl diphosphate + Isopentenyl diphosphate => Geranylgeranyl diphosphate. trans,trans-Farnesyl diphosphate + Isopentenyl diphosphate <=> Diphosphate + Geranylgeranyl diphosphate (R02061, EC 2.5.1.29). Catalysed by geranylgeranyl diphosphate synthase, type II: PBOR_24530.

Further reactions
  Acetyl-CoA <=> Acetoacetyl-CoA. 2 Acetyl-CoA <=> CoA + Acetoacetyl-CoA (R00238, EC 2.3.1.9). Catalysed by acetyl-CoA C-acetyltransferase: PBOR_22070, PBOR_25200.
  trans-Anhydromevalonate 5-phosphate => Isopentenyl phosphate. trans-Anhydromevalonate 5-phosphate <=> Isopentenyl phosphate + CO2 (R12895, EC 4.1.1.126). Catalysed by flavin prenyltransferase: PBOR_23325, PBOR_31220.
  1-Hydroxy-2-methyl-2-butenyl 4-diphosphate => Dimethylallyl diphosphate. Dimethylallyl diphosphate + 2 Oxidized ferredoxin + H2O <=> 1-Hydroxy-2-methyl-2-butenyl 4-diphosphate + 2 Reduced ferredoxin + 2 H+ (R08210, EC 1.17.7.4). Catalysed by 4-hydroxy-3-methylbut-2-en-1-yl diphosphate reductase: PBOR_10680.
  trans,trans-Farnesyl diphosphate => di-trans,poly-cis-Undecaprenyl diphosphate. trans,trans-Farnesyl diphosphate + 8 Isopentenyl diphosphate <=> di-trans,poly-cis-Undecaprenyl diphosphate + 8 Diphosphate (R06447, EC 2.5.1.31). Catalysed by undecaprenyl diphosphate synthase: PBOR_21310.
  trans,trans-Farnesyl diphosphate => all-trans-Heptaprenyl diphosphate. trans,trans-Farnesyl diphosphate + 4 Isopentenyl diphosphate <=> all-trans-Heptaprenyl diphosphate + 4 Diphosphate (R09247, EC 2.5.1.30). Catalysed by heptaprenyl diphosphate synthase component 1: PBOR_23340; heptaprenyl diphosphate synthase component 2: PBOR_23315.

Compounds on the reference map, across all species
Pyruvate; Acetyl-CoA; D-Glyceraldehyde 3-phosphate; Isopentenyl diphosphate; Dimethylallyl diphosphate; Acetoacetyl-CoA; Geranyl diphosphate; Geranylgeranyl diphosphate; (S)-3-Hydroxy-3-methylglutaryl-CoA; (R)-Mevalonate; trans,trans-Farnesyl diphosphate; (R)-5-Phosphomevalonate; (2E,6E)-Farnesol; (R)-5-Diphosphomevalonate; all-trans-Hexaprenyl diphosphate; cis-1,4-Polyisoprene; 2-trans,6-trans-Farnesal; all-trans-Nonaprenyl diphosphate; all-trans-Octaprenyl diphosphate; all-trans-Heptaprenyl diphosphate; Protein C-terminal S-farnesyl-L-cysteine; di-trans,poly-cis-Undecaprenyl diphosphate; Protein C-terminal S-farnesyl-L-cysteine methyl ester; Phytyl diphosphate; ditrans,polycis-Polyprenyl diphosphate; Polyprenol; 2-C-Methyl-D-erythritol 4-phosphate; 4-(Cytidine 5'-diphospho)-2-C-methyl-D-erythritol; 2-Phospho-4-(cytidine 5'-diphospho)-2-C-methyl-D-erythritol; 1-Deoxy-D-xylulose 5-phosphate; 2-C-Methyl-D-erythritol 2,4-cyclodiphosphate; 1-Hydroxy-2-methyl-2-butenyl 4-diphosphate; Isoprene; 2-cis,6-trans-Farnesyl diphosphate; all-trans-Decaprenyl diphosphate; trans,octacis-Decaprenyl diphosphate; Farnesylcysteine; 2-cis,6-cis-Farnesyl diphosphate; tritrans,heptacis-Undecaprenyl diphosphate; trans,polycis-Polyprenyl diphosphate; S-Farnesyl protein; trans,trans-Farnesyl phosphate; Isopentenyl phosphate; (R)-Mevalonate 3-phosphate; (R)-Mevalonate 3,5-bisphosphate; trans-Anhydromevalonate 5-phosphate

Modules complete in this genome
  C10-C20 isoprenoid biosynthesis, bacteria (M00364)
  C5 isoprenoid biosynthesis, non-mevalonate pathway (M00096)

Related pathways
  Glycolysis / Gluconeogenesis; Ubiquinone and other terpenoid-quinone biosynthesis; Cysteine and methionine metabolism; Carotenoid biosynthesis
